Sulfur metabolism - Atlantibacter subterraneus
KEGG pathway asub00920
Organism: Atlantibacter subterraneus (Prokaryotes > Bacteria > Enterobacteria > Atlantibacter)
Derived from the reference map by orthology, which does not show that the pathway is active here.
Class: Metabolism > Energy metabolism

Sulfur is an essential element for life and the metabolism of organic sulfur compounds plays an important role in the global sulfur cycle. Sulfur occurs in various oxidation states ranging from +6 in sulfate to -2 in sulfide (H2S). Sulfate reduction can occur in both an energy consuming assimilatory pathway and an energy producing dissimilatory pathway. The assimilatory pathway, which is found in a wide range of organisms, produces reduced sulfur compounds for the biosynthesis of S-containing amino acids and does not lead to direct excretion of sulfide. In the dissimilatory pathway, which is restricted to obligatory anaerobic bacterial and archaeal lineages, sulfate (or sulfur) is the terminal electron acceptor of the respiratory chain producing large quantities of inorganic sulfide. Both pathways start from the activation of sulfate by reaction with ATP to form adenylyl sulfate (APS). In the assimilatory pathway APS is converted to 3'-phosphoadenylyl sulfate (PAPS) and then reduced to sulfite, and sulfite is further reduced to sulfide by the assimilatory sulfite reductase. In the dissimilatory pathway APS is directly reduced to sulfite, and sulfite is further reduced to sulfide by the dissimilatory sulfite reductase. The capacity for oxidation of sulfur is quite widespread among bacteria and archaea, comprising phototrophs and chemolithoautotrophs. The SOX (sulfur-oxidation) system is a well-known sulfur oxidation pathway and is found in both photosynthetic and non-photosynthetic sulfur-oxidizing bacteria. Green sulfur bacteria and purple sulfur bacteria carry out anoxygenic photosynthesis with reduced sulfur compounds such as sulfide and elemental sulfur, as well as thiosulfate (in some species with the SOX system), as the electron donor for photoautotrophic growth. In some chemolithoautotrophic sulfur oxidizers (such as Thiobacillus denitrificans), it has been suggested that dissimilatory sulfur reduction enzymes operate in the reverse direction, forming a sulfur oxidation pathway from sulfite to APS and then to sulfate.

## Assimilatory sulfate reduction, sulfate => H2S (module M00176, complete in this genome)
(1) Sulfate <=> Adenylyl sulfate. ATP + Sulfate <=> Diphosphate + Adenylyl sulfate (R00529, EC 2.7.7.4). Catalysed by sulfate adenylyltransferase subunit 1: cysN (NLZ15_04320); sulfate adenylyltransferase subunit 2: cysD (NLZ15_04315).
(2) Adenylyl sulfate => 3'-Phosphoadenylyl sulfate. ATP + Adenylyl sulfate <=> ADP + 3'-Phosphoadenylyl sulfate (R00509, EC 2.7.1.25). Catalysed by adenylylsulfate kinase: cysC (NLZ15_04325).
(3) 3'-Phosphoadenylyl sulfate => Sulfite. Thioredoxin + 3'-Phosphoadenylyl sulfate <=> Thioredoxin disulfide + Sulfite + Adenosine 3',5'-bisphosphate (R02021, EC 1.8.4.8). Catalysed by phosphoadenosine phosphosulfate reductase: cysH (NLZ15_04295).
(4) Sulfite <=> Hydrogen sulfide. Hydrogen sulfide + 3 NADP+ + 3 H2O <=> Sulfite + 3 NADPH + 3 H+ (R00858, EC 1.8.1.2). Catalysed by sulfite reductase (NADPH) flavoprotein alpha-component: cysJ (NLZ15_04285); sulfite reductase (NADPH) hemoprotein beta-component: cysI (NLZ15_04290).

## Cysteine biosynthesis, serine => cysteine (module M00021, complete in this genome)
(1) L-Serine => O-Acetyl-L-serine. L-Serine + Acetyl-CoA <=> O-Acetyl-L-serine + CoA (R00586, EC 2.3.1.30). Catalysed by serine O-acetyltransferase: cysE (NLZ15_21700).
(2) O-Acetyl-L-serine + Hydrogen sulfide => L-Cysteine. O-Acetyl-L-serine + Hydrogen sulfide <=> L-Cysteine + Acetate (R00897, EC 2.5.1.47). Catalysed by cysteine synthase: NLZ15_16470.

## Further reactions
3'-Phosphoadenylyl sulfate => Adenylyl sulfate. 3'-Phosphoadenylyl sulfate + H2O <=> Adenylyl sulfate + Orthophosphate (R00508, EC 3.1.3.7). Catalysed by 3'(2'), 5'-bisphosphate nucleotidase: cysQ (NLZ15_19865).
O-Succinyl-L-homoserine + Hydrogen sulfide => Succinate + L-Homocysteine. O-Succinyl-L-homoserine + Hydrogen sulfide <=> L-Homocysteine + Succinate (R01288, EC 2.5.1.48). Catalysed by cystathionine gamma-synthase: metB (NLZ15_21540).
Dimethyl sulfoxide => Dimethyl sulfide. Dimethyl sulfide + Menaquinone + H2O <=> Dimethyl sulfoxide + Menaquinol (R09501, EC 1.8.5.3). Catalysed by anaerobic dimethyl sulfoxide reductase subunit A: NLZ15_11265; anaerobic dimethyl sulfoxide reductase subunit B: dmsB (NLZ15_11270); anaerobic dimethyl sulfoxide reductase subunit C: NLZ15_11275.
Thiosulfate => Sulfite. Thiosulfate + Cyanide ion <=> Sulfite + Thiocyanate (R01931, EC 2.8.1.1). Catalysed by thiosulfate/3-mercaptopyruvate sulfurtransferase: sseA (NLZ15_16260); thiosulfate sulfurtransferase: glpE (NLZ15_01430).
Tetrathionate => Thiosulfate. Tetrathionate + 2 e- <=> 2 Thiosulfate (R10150). Catalysed by tetrathionate reductase subunit A: ttrA (NLZ15_11030); tetrathionate reductase subunit B: ttrB (NLZ15_11040); tetrathionate reductase subunit C: ttrC (NLZ15_11035).
L-Homoserine => O-Succinyl-L-homoserine. Succinyl-CoA + L-Homoserine <=> CoA + O-Succinyl-L-homoserine (R01777, EC 2.3.1.46). Catalysed by homoserine O-succinyltransferase/O-acetyltransferase: metA (NLZ15_20795).
Alkanesulfonate => Sulfite. Alkanesulfonate + Reduced FMN + Oxygen <=> Aldehyde + FMN + Sulfite + H2O (R07210, EC 1.14.14.5). Catalysed by FMN reductase: ssuE (NLZ15_13720).
Methanesulfonic acid => Sulfite. Methanesulfonic acid + Reduced FMN + Oxygen <=> FMN + Sulfite + H2O + Formaldehyde (R10206, EC 1.14.14.34, 1.14.14.5). Catalysed by FMN reductase: ssuE.

## Other genes on the map
NLZ15_15920: sulfate ABC transporter substrate-binding protein [K02048]
NLZ15_21665: sulfate ABC transporter substrate-binding protein [K23163]
cysT (NLZ15_15915): sulfate/thiosulfate ABC transporter permease CysT [K02046]
cysW (NLZ15_15910): sulfate/thiosulfate ABC transporter permease CysW [K02047]
cysA (NLZ15_15905): sulfate/thiosulfate ABC transporter ATP-binding protein CysA [K02045; EC 7.3.2.3]
cysK (NLZ15_15875): cysteine synthase

## Modules complete in this genome
Cysteine biosynthesis, serine => cysteine (M00021)
Assimilatory sulfate reduction, sulfate => H2S (M00176)
